Translation factors in Herbiconiux SALV-R1

Genome GCF_013113715.1 (Actinomycetota); 9 of 21 orthologous groups present.

- TufA, Translation elongation factor EF-Tu, a GTPase (COG0050): HL652_RS01125 (WP_171703596.1, 397 aa)
- Pth, Peptidyl-tRNA hydrolase (COG0193; EC 3.1.1.29): HL652_RS10510 (WP_171705273.1, 194 aa)
- PrfA, Protein chain release factor RF1 (COG0216): HL652_RS09115 (WP_171705043.1, 359 aa)
- Efp, Translation elongation factor P (EF-P)/translation initiation factor 5A (eIF-5A) (COG0231): HL652_RS08180 (WP_171704876.1, 186 aa)
- Tsf, Translation elongation factor EF-Ts (COG0264): HL652_RS03940 (WP_171704086.1, 275 aa)
- InfC, Translation initiation factor IF-3 (COG0290): HL652_RS04990 (WP_171707188.1, 212 aa)
- FusA, Translation elongation factor EF-G, a GTPase (COG0480): HL652_RS01120 (WP_171703595.1, 704 aa)
- InfB, Translation initiation factor IF-2, a GTPase (COG0532): HL652_RS09020 (WP_171705026.1, 937 aa)
- PrfB, Protein chain release factor PrfB (COG1186): HL652_RS09465 (WP_171705102.1, 368 aa)
Not found in this genome: SUI1 (COG0023), InfA (COG0361), SUI2 (COG1093), GCD2 (COG1184), eRF1 (COG1503), GCD7 (COG1601), TIF6 (COG1976), EFB1 (COG2092), SelB (COG3276), PrfC (COG4108), TEF1 (COG5256), GCD11 (COG5257)
